Pathway: Nitrotoluene degradation - Methanothrix thermoacetophila
KEGG pathway mtp00633
Organism: Methanothrix thermoacetophila (Prokaryotes > Archaea > Methanobacteriota > Methanothrix)
Derived from the reference map by orthology, which does not show that the pathway is active here.
Class: Metabolism > Xenobiotics biodegradation and metabolism

## Reactions
- 2,4-Diamino-6-nitrotoluene <=> 2,4-Diamino-6-hydroxylaminotoluene (R08034, EC 1.2.7.1, 1.2.7.4). Catalysed by pyruvate ferredoxin oxidoreductase alpha subunit: Mthe_1646; pyruvate ferredoxin oxidoreductase beta subunit: Mthe_1645; pyruvate ferredoxin oxidoreductase delta subunit: Mthe_1647; pyruvate ferredoxin oxidoreductase gamma subunit: Mthe_1648; anaerobic carbon-monoxide dehydrogenase iron sulfur subunit: Mthe_1340; anaerobic carbon-monoxide dehydrogenase catalytic subunit: Mthe_1216, Mthe_1341.

## Compounds on the reference map, across all species
4-Cresol; (S)-Methylmalonate semialdehyde; 2,4-Dinitrotoluene; 2,4-Diaminotoluene; Trinitrotoluene; 4-Hydroxylamino-2,6-dinitrotoluene; 2-Hydroxylamino-4,6-dinitrotoluene; 4-Amino-2,6-dinitrotoluene; 2-Amino-4,6-dinitrotoluene; 2,4-Diamino-6-nitrotoluene; 2,6-Diamino-4-nitrotoluene; 2-Amino-4-nitrotoluene; 2,4-Diamino-6-hydroxylaminotoluene; 2,4,6-Triaminotoluene; 2,4,6-Trihydroxytoluene; 2,4-Dihydroxylamino-6-nitrotoluene; 4-Amino-2-hydroxylamino-6-nitrotoluene; 4,4',6,6'-Tetranitro-2,2'-azoxytoluene; 2,4',6,6'-Tetranitro-2',4-azoxytoluene; 2,2',6,6'-Tetranitro-4,4'-azoxytoluene; 2-Amino-5-hydroxyl-4-hydroxylamino-6-nitrotoluene; 4-Acetamido-2-amino-6-nitrotoluene; 4-Methyl-5-nitrocatechol; 2-Hydroxy-5-methylquinone; 2,4,5-Trihydroxytoluene; cis,cis-2,4-Dihydroxy-5-methyl-6-oxo-2,4-hexadienoate; 4-Amino-2-nitrotoluene

## Related pathways
- Valine, leucine and isoleucine degradation
